Clusters of the STRING functional association network
Organism: Mesocricetus auratus

Mixed, incl. Lysin motif, and Tubby, C-terminal, conserved site: Olfr1415, ENSMAUP00000004158, Cops9, Tulp1, Lysmd1, Otos
Mostly uncharacterized, incl. Vasculin family, and PHLDB1/2/3, PH domain: Spice1, Clasrp, CUNH16orf70, Fhad1, Gpbp1l1, Erc1, Fndc11, Slain1, Zc3h7b, Gpbp1, Phldb2, Prrc2b, Sh3bp5, Dcbld1, Morc3, Plcxd2, Sbk1, Cep95, Morc4, Sbk3, Nbl1, Sostdc1, Ccdc17, Plcxd3, Susd4, Rgs7bp, Bcas3, Ccsap, Phldb1, Axdnd1, Tmem69
Mixed, incl. PHLDB1/2/3, PH domain, and MICRORCHIDIA ATPase family: Clasrp, Erc1, Phldb2, Prrc2b, Sh3bp5, Dcbld1, Morc3, Plcxd2, Sbk1, Morc4, Sbk3, Nbl1, Sostdc1, Plcxd3, Rgs7bp, Phldb1
Mixed, incl. PHLDB1/2/3, PH domain, and SH3-binding 5: Clasrp, Erc1, Phldb2, Prrc2b, Sh3bp5, Phldb1
SEMA3A-Plexin repulsion signaling by inhibiting Integrin adhesion, and Fes/Fps/Fer, SH2 domain: Sema3a, Nrp1, Sema3b, Farp2, Plxna1, Plxna2, LOC101839175, Sema6d, Sema6a, Fes, Plxna3
Mixed, incl. PI-PLC X domain-containing protein 1/2/3, and LCCL domain: Dcbld1, Plcxd2, Sbk1, Sbk3, Plcxd3, Rgs7bp
Trigeminal nerve morphogenesis: Sema3a, Nrp1, LOC101839175, Fes, Plxna3
Mixed, incl. Vasculin family, and PHAF1/Protein broad-minded: Spice1, CUNH16orf70, Fhad1, Gpbp1l1, Fndc11, Gpbp1, Cep95, Ccdc17, Susd4, Bcas3, Ccsap, Axdnd1, Tmem69
Vasculin family, and Fibronectin type III: Gpbp1l1, Fndc11, Gpbp1, Ccdc17, Tmem69
Mixed, incl. PHAF1/Protein broad-minded, and Axonemal dynein light chain: CUNH16orf70, Fhad1, Susd4, Bcas3, Axdnd1
Mixed, incl. Tubulin-tyrosine ligase/Tubulin polyglutamylase, and Cytosolic carboxypeptidase, N-terminal: Pbdc1, Ttll11, St18, Agtpbp1, Creg1, Epdr1, Fxyd7, Plgrkt, Galnt13, Lrrc75a, Fam110c, Fam83e, Fxyd5, Rarres1, CUNH2orf76, Rufy4, Ttll7, Emp3, Agbl5, Eva1a, Agbl2, Ttll4, CUNH10orf53, Ttc23l, Tmbim1, Tmem178b, Ier3, Tnfrsf19, Ttll12, 4930568D16Rik, Ttll6, Phlda1, Tmem143, LOC101833406
Mixed, incl. Tubulin-tyrosine ligase/Tubulin polyglutamylase, and Cytosolic carboxypeptidase, N-terminal: Pbdc1, Ttll11, Agtpbp1, Plgrkt, Galnt13, Fam83e, Rarres1, CUNH2orf76, Rufy4, Ttll7, Agbl5, Eva1a, Agbl2, Ttll4, Tmbim1, Ttll12, 4930568D16Rik, Ttll6, LOC101833406
Mixed, incl. Cytosolic carboxypeptidase, N-terminal, and Tubulin-tyrosine ligase/Tubulin polyglutamylase: Pbdc1, Ttll11, Agtpbp1, Galnt13, Fam83e, Rarres1, Agbl5, Eva1a, Agbl2, Ttll4, Ttll12, 4930568D16Rik, Ttll6
Mixed, incl. Cytosolic carboxypeptidase, N-terminal, and Latexin: Pbdc1, Agtpbp1, Rarres1, Agbl2, Ttll4, Ttll12
Mixed, incl. ATP1G1/PLM/MAT8 family, and Transmembrane protein 178A/B: St18, Creg1, Epdr1, Fxyd7, Lrrc75a, Fam110c, Fxyd5, Emp3, CUNH10orf53, Ttc23l, Tmem178b, Ier3, Tnfrsf19, Phlda1, Tmem143
ATP1G1/PLM/MAT8 family, and Tetratricopeptide repeat protein TTC23/TTC23L: Fxyd7, Fxyd5, Emp3, Ttc23l, Tmem143
Mixed, incl. Myelin transcription factor 1, and Cellular repressor of E1A-stimulated genes (CREG): St18, Creg1, Epdr1, Fam110c, CUNH10orf53
Mixed, incl. Ultradian rhythm, and Coiled-coil domain-containing protein R3HC1/R3HCL: Iqcd, Enox2, Vwa3b, Vwa3b-2, Tom1l1, Bpifc, R3hcc1, R3hcc1l, Enox1, CUNH1orf87
Ultradian rhythm, and Coiled-coil domain-containing protein R3HC1/R3HCL: Enox2, Tom1l1, R3hcc1, R3hcc1l, Enox1
Lipid-binding serum glycoprotein, conserved site, and Pentose and glucuronate interconversions: Iqcd, Vwa3b, Vwa3b-2, Bpifc, CUNH1orf87
Mostly uncharacterized, incl. TMEM151 family, and TRAF-interacting protein with FHA domain-containing protein: Slc35g3, Urgcp, Ccdc32, Ccdc159, Plpp7, Fam72a, Gpr82, Olfr270, Aagab, Zmynd12, Ccdc89, Edrf1, Tifa, CUNH4orf36, Tcaf3, Tmem151b, B230118H07Rik, Stmnd1, Fbxo31, LOC101839231, Alpk1, CUNH14orf28, Jkamp, Gpr182, Tmem151a, CUNH2orf88, Prr27, Tex47, Fam243a, Themis, Ripply3, Prr29, CUNH3orf84, Tmem253, Tifab, Slc35e4, Rcsd1
Mostly uncharacterized, incl. TMEM151 family, and Alpha-protein kinase 1 signaling pathway: Slc35g3, Urgcp, Ccdc32, Ccdc159, Fam72a, Olfr270, Aagab, Tifa, CUNH4orf36, Tcaf3, Tmem151b, B230118H07Rik, Stmnd1, LOC101839231, Alpk1, CUNH14orf28, Jkamp, Tmem151a, Prr27, Themis, Ripply3, Prr29, CUNH3orf84, Tmem253, Slc35e4, Rcsd1
Mostly uncharacterized, incl. Alpha-protein kinase 1 signaling pathway, and FAM21/CAPZIP domain: Urgcp, Ccdc32, Fam72a, Aagab, Tifa, CUNH4orf36, Tcaf3, B230118H07Rik, LOC101839231, Alpk1, CUNH14orf28, Jkamp, Prr27, Themis, Ripply3, Rcsd1
Mixed, incl. Jacalin-like lectin domain, and Negative regulation of brain-derived neurotrophic factor receptor signaling pathway: Fam72a, CUNH4orf36, Tcaf3, LOC101839231, Jkamp, Prr27
Mixed, incl. FAM21/CAPZIP domain, and Intraciliary transport particle A binding: Urgcp, Ccdc32, Aagab, B230118H07Rik, CUNH14orf28, Rcsd1
Mixed, incl. TMEM151 family, and Coiled-coil domain-containing protein 159/163: Ccdc159, Tmem151b, Stmnd1, Tmem151a, CUNH3orf84, Tmem253
Mostly uncharacterized, incl. Mastication, and F-box only protein 31/39: Plpp7, Gpr82, Zmynd12, Ccdc89, Edrf1, Fbxo31, Gpr182, CUNH2orf88, Tex47, Fam243a, Tifab
Mixed, incl. Mastication, and Coiled-coil domain-containing protein 89-like: Zmynd12, Ccdc89, CUNH2orf88, Tex47, Fam243a, Tifab
Mixed, incl. F-box only protein 31/39, and Adrenomedullin receptor activity: Plpp7, Gpr82, Edrf1, Fbxo31, Gpr182
Mostly uncharacterized, incl. Regulation of ATPase-coupled calcium transmembrane transporter activity, and Reprimo family: Epp13, 4930447F04Rik, Ctag2, Smim23, CUNH4orf3, Tmem268, ENSMAUP00000002458, Hilpda, 1700018B08Rik, Ier5, Ppp1r37, Cep295nl, Ccdc201, Olfr978, Mtln, ENSMAUP00000009051, Rprml, G0s2, CUNH1orf112, Smco2, Smim6, Shcbp1l, ccdc198, Armcx6, Slc35f4, CUNH10orf105, Gm30191, Cd96, Zfyve28, Tmem266, Phlda3, Rprm, 2900092C05Rik, Stpg4, CUNH1orf216, Gltpd2, ENSMAUP00000022735, Fbrsl1, 6030468B19Rik
Mostly uncharacterized, incl. Reprimo family, and Protein STPG4: Epp13, Smim23, Tmem268, 1700018B08Rik, Ier5, Ppp1r37, Ccdc201, Olfr978, Rprml, CUNH1orf112, Smco2, Shcbp1l, ccdc198, Armcx6, Slc35f4, Gm30191, Zfyve28, Tmem266, Phlda3, Rprm, Stpg4, CUNH1orf216, ENSMAUP00000022735, Fbrsl1
Mostly uncharacterized, incl. Reprimo family, and Protein STPG4: Epp13, Smim23, 1700018B08Rik, Ier5, Ccdc201, Rprml, Smco2, Shcbp1l, Armcx6, Gm30191, Phlda3, Rprm, Stpg4, CUNH1orf216, ENSMAUP00000022735, Fbrsl1
Mixed, incl. Reprimo family, and Immediate early response: Epp13, Ier5, Ccdc201, Rprml, Gm30191, Phlda3, Rprm, ENSMAUP00000022735
Mixed, incl. SHC SH2 domain-binding protein 1-like, and Autism susceptibility gene 2 protein: Smim23, 1700018B08Rik, Shcbp1l, CUNH1orf216, Fbrsl1
Mixed, incl. G8 domain, and Fes/Fps/Fer, SH2 domain: Pkhd1l1, Cdcp2, Sema3c, Fer, Sema3d, Cemip, Sema5a
Mixed, incl. Solute carrier family 35, and Voltage-dependent channel domain superfamily: Tmem268, Olfr978, ccdc198, Slc35f4, Tmem266
Mixed, incl. Regulation of ATPase-coupled calcium transmembrane transporter activity, and Regulation of immunoglobulin production in mucosal tissue: 4930447F04Rik, Ctag2, CUNH4orf3, ENSMAUP00000002458, Hilpda, Cep295nl, Mtln, ENSMAUP00000009051, G0s2, Smim6, CUNH10orf105, Cd96, 2900092C05Rik, Gltpd2, 6030468B19Rik
Mixed, incl. Regulation of immunoglobulin production in mucosal tissue, and Glycolipid transfer protein (GLTP): Cep295nl, Cd96, 2900092C05Rik, Gltpd2, 6030468B19Rik
Mixed, incl. Regulation of ATPase-coupled calcium transmembrane transporter activity, and Lipid particle organization: CUNH4orf3, Hilpda, Mtln, ENSMAUP00000009051, G0s2, Smim6, CUNH10orf105
Mostly uncharacterized, incl. FAM47 family, and NADH dehydrogenase ubiquinone Fe-S protein 4 mitochondrial-like: Prorsd1, Rnf224, Wdr93, Tmem191c, Fam47e, 1700067P10Rik, 1700011L22Rik, 4933402J07Rik, ENSMAUP00000019774, Gfy, Ccdc162, ENSMAUP00000022651, Iqcf4, Lkaaear1
